Organism: Molossus molossus. Proteins placed by automatic annotation (unreviewed entries).

Sub-pathway: isocitrate from oxaloacetate
Step 1 of 2: citrate synthase (unknown stereospecificity) (EC 2.3.3.16); citrate (Si)-synthase (EC 2.3.3.1). Genes: HJG59_008244 (A0A7J8FYT7)
  oxaloacetate + acetyl-CoA + H2O = citrate + CoA + H(+) [RHEA:16845]
Step 2 of 2: aconitate hydratase (EC 4.2.1.3). Genes: HJG59_000200 (A0A7J8FUK6)
  citrate = D-threo-isocitrate [RHEA:10336]

Sub-pathway: succinyl-CoA from 2-oxoglutarate (dehydrogenase route)
Step 1 of 1: dihydrolipoyllysine-residue succinyltransferase (EC 2.3.1.61). Genes: HJG59_003943 (A0A7J8JSR8)
  N(6)-[(R)-dihydrolipoyl]-L-lysyl-[protein] + succinyl-CoA = N(6)-[(R)-S(8)-succinyldihydrolipoyl]-L-lysyl-[protein] + CoA [RHEA:15213]

Sub-pathway: succinate from succinyl-CoA (ligase route)
Step 1 of 1: succinate--CoA ligase (ADP-forming) (EC 6.2.1.5). Genes: SUCLA2 (HJG59_017606, A0A7J8GMR7)
  succinate + ATP + CoA = succinyl-CoA + ADP + phosphate [RHEA:17661]
Step 1 of 1: succinate--CoA ligase (ADP-forming) (EC 6.2.1.5); succinate--CoA ligase (GDP-forming) (EC 6.2.1.4). Genes: SUCLG1 (HJG59_017607, A0A7J8E4L3)
  succinate + ATP + CoA = succinyl-CoA + ADP + phosphate [RHEA:17661]
  GTP + succinate + CoA = succinyl-CoA + GDP + phosphate [RHEA:22120]
Step 1 of 1: succinate--CoA ligase (GDP-forming) (EC 6.2.1.4). Genes: HJG59_017608 (A0A7J8DDS1), SUCLG2 (HJG59_017608, A0A7J8DDW8)
  GTP + succinate + CoA = succinyl-CoA + GDP + phosphate [RHEA:22120]

Sub-pathway: fumarate from succinate (eukaryal route)
Step 1 of 1: succinate dehydrogenase (EC 1.3.5.1). Genes: HJG59_016207 (A0A7J8FBQ3)
  a quinone + succinate = fumarate + a quinol [RHEA:40523]
  (R)-malate + a quinone = enol-oxaloacetate + a quinol [RHEA:79827]
  (S)-malate + a quinone = enol-oxaloacetate + a quinol [RHEA:79831]
Step 1 of 1: succinate dehydrogenase (EC 1.3.5.1). Genes: HJG59_010294 (A0A7J8IZ41)
  a quinone + succinate = fumarate + a quinol [RHEA:40523]
  (R)-malate + a quinone = enol-oxaloacetate + a quinol [RHEA:79827]
  (S)-malate + a quinone = enol-oxaloacetate + a quinol [RHEA:79831]
  a ubiquinone + succinate = a ubiquinol + fumarate [RHEA:13713]
Step 1 of 1: succinate dehydrogenase (EC 1.3.5.1). Genes: HJG59_016207 (A0A7J8FBU9)
  a quinone + succinate = fumarate + a quinol [RHEA:40523]
  (S)-malate + a quinone = enol-oxaloacetate + a quinol [RHEA:79831]
  (R)-malate + a quinone = enol-oxaloacetate + a quinol [RHEA:79827]
Step 1 of 1: succinate dehydrogenase (EC 1.3.5.1). Genes: HJG59_010294 (A0A7J8IZ74)
  a quinone + succinate = fumarate + a quinol [RHEA:40523]
  (S)-malate + a quinone = enol-oxaloacetate + a quinol [RHEA:79831]
  (R)-malate + a quinone = enol-oxaloacetate + a quinol [RHEA:79827]
  a ubiquinone + succinate = a ubiquinol + fumarate [RHEA:13713]

Sub-pathway: (S)-malate from fumarate
Step 1 of 1: fumarate hydratase (EC 4.2.1.2). Genes: HJG59_005165 (A0A7J8BML0)
  (S)-malate = fumarate + H2O [RHEA:12460]

Not placed at a step:
Other members. Genes: HJG59_017606 (A0A7J8GME0)

Pathway: tricarboxylic acid cycle (carbohydrate metabolism) in Molossus molossus.
